Organism: Helicobacter valdiviensis. Proteins placed by automatic annotation (unreviewed entries).

Sub-pathway: AMP from ADP
Step 1 of 1: adenylate kinase (EC 2.7.4.3). Genes: adk (B6S12_01690, A0A2W6NIS5)
  AMP + ATP = 2 ADP [RHEA:12973]

Sub-pathway: AMP from adenine
Step 1 of 1: adenine phosphoribosyltransferase (EC 2.4.2.7). Genes: apt (B6S12_06570, A0A2W6MVB7)
  AMP + diphosphate = 5-phospho-alpha-D-ribose 1-diphosphate + adenine [RHEA:16609]

Pathway: AMP biosynthesis via salvage pathway (purine metabolism) in Helicobacter valdiviensis.
